Pelagibacterium sp. 26DY04

Carbohydrate-active enzymes of this genome, by CAZy family (locus or protein name [GenBank protein]).
Taxonomy ID: 2967130
Lineage: cellular organisms; Bacteria; Pseudomonadati; Pseudomonadota; Alphaproteobacteria; Hyphomicrobiales; Devosiaceae; Pelagibacterium; unclassified Pelagibacterium
Glycoside Hydrolases (GH) in 31 proteins; GlycosylTransferases (GT) in 30 proteins; Carbohydrate Esterases (CE) in 4 proteins; Carbohydrate-Binding Modules (CBM) in 6 proteins

GH1
  NO932_04020 [WMT87782.1]
GH2
  NO932_05665 [WMT88095.1]
GH3
  NO932_14775 [WMT86174.1]
  NO932_12565 [WMT85758.1]
GH10
  NO932_17990 [WMT86767.1]
GH13
  NO932_03975 [WMT87773.1]
  NO932_04055 [WMT87787.1]
  NO932_05275 [WMT88021.1]
GH16
  NO932_04890 [WMT87946.1]
GH20
  NO932_14420 [WMT86108.1]
GH23
  NO932_06915 [WMT88336.1]
  NO932_01385 [WMT87282.1]
  NO932_16475 [WMT86489.1]
  NO932_11865 [WMT85624.1]
GH24
  NO932_06655 [WMT88286.1]
GH25
  NO932_16285 [WMT86451.1]
  NO932_00015 [WMT87024.1]
GH28
  NO932_13420 [WMT85920.1]
GH33
  NO932_10150 [WMT85306.1]
GH38
  NO932_07435 [WMT88435.1]
GH43+CBM91
  NO932_00215 [WMT87062.1]
GH51
  NO932_03295 [WMT87647.1]
GH103
  NO932_05210 [WMT88008.1]
GH105
  NO932_13415 [WMT85919.1]
GH108
  NO932_05555 [WMT88074.1]
  NO932_11505 [WMT85553.1]
GH176
  NO932_10085 [WMT85294.1]
GHnc
  NO932_06625 [WMT88280.1]
GT1
  NO932_08180 [WMT88576.1]
GT2
  NO932_18690 (MdoH) [WMT86895.1]
  NO932_17975 [WMT86764.1]
  NO932_04145 [WMT87802.1]
  NO932_03570 [WMT87700.1]
  NO932_06710 [WMT88297.1]
  NO932_04860 [WMT87940.1]
  NO932_00580 [WMT87128.1]
  NO932_02400 [WMT87477.1]
GT2+GT2
  NO932_04865 [WMT87941.1]
GT4
  NO932_12540 [WMT85753.1]
  NO932_14590 [WMT86139.1]
  NO932_10090 [WMT85295.1]
  NO932_08125 [WMT88565.1]
GT5
  NO932_13125 (GlgA) [WMT88889.1]
GT8
  NO932_18030 [WMT86775.1]
  NO932_18060 [WMT86781.1]
  NO932_18035 [WMT86776.1]
GT19
  NO932_08895 [WMT88705.1]
GT20
  NO932_14140 [WMT86054.1]
GT25
  NO932_01475 [WMT87300.1]
GT26
  NO932_17905 [WMT86750.1]
GT28
  NO932_12980 (MurG) [WMT85836.1]
GT32
  NO932_18065 [WMT86782.1]
GT35
  NO932_13140 [WMT85866.1]
GT51
  NO932_00355 [WMT87088.1]
  NO932_17700 [WMT86710.1]
  NO932_08925 [WMT88711.1]
  NO932_05155 [WMT87998.1]
GTnc
  NO932_14595 [WMT86140.1]
CE4
  NO932_14205 (PuuE) [WMT86067.1]
  NO932_11440 [WMT85541.1]
CE9
  NO932_01730 (NagA) [WMT87350.1]
CE11
  NO932_12935 (LpxC) [WMT85827.1]
CBM48+GH13
  NO932_13115 (GlgX) [WMT85862.1]
  NO932_03825 (TreZ) [WMT87749.1]
CBM50
  NO932_09310 [WMT88779.1]
  NO932_05925 [WMT88145.1]
CBMnc+GH13
  NO932_13135 (GlgB) [WMT85865.1]